heme a biosynthesis

Organism: Elaeis guineensis
Source: OilpalmCyc enzyme list, placed on PMN pathways by enzyme name (computationally predicted pathway/genome database)

Identifier: PWY-7856
Pathway class: Heme Biosynthesis
Linked pathways: protoheme -> heme b biosynthesis II (oxygen-independent) -> heme b biosynthesis I (aerobic)
Evidence in the reference record: experimental

Reactions in order:
1. protoheme + (2E,6E)-farnesyl diphosphate + H2O => ferroheme o + diphosphate (EC 2.5.1.141; HEMEOSYN-RXN)
   enzyme: heme o biosynthesis, encoded by p5.00_sc00023_p0227
2. ferroheme o + H2O + an oxidized electron carrier => ferroheme i + a reduced two electron carrier (RXN-18428)
   enzyme: heme a synthase, encoded by p5.00_sc00006_p0159
3. ferroheme i + H2O + an oxidized electron carrier => hydroxyferroheme i + a reduced two electron carrier (RXN-18430)
   enzyme: heme a synthase, encoded by p5.00_sc00006_p0159
4. hydroxyferroheme i => ferroheme a + H2O (RXN-18431; spontaneous)

Genes (2): p5.00_sc00023_p0227, p5.00_sc00006_p0159
